# Galactose metabolism - Borrelia afzelii (FLI)
KEGG pathway baf00052
Organism: Borrelia afzelii (FLI) (Prokaryotes > Bacteria > Spirochaetota > Borreliella)
The steps and any description are KEGG's general ones. This genome's genes are matched to them by orthology.
Class: Metabolism > Carbohydrate metabolism

Reactions
- D-Tagatose 6-phosphate <=> D-Tagatose 1,6-bisphosphate. D-Tagatose 6-phosphate + ATP <=> D-Tagatose 1,6-bisphosphate + ADP (R03236, EC 2.7.1.11). Catalysed by 6-phosphofructokinase 1: pfk (BAPKO_0771).
- D-Tagatose 6-phosphate <=> D-Tagatose 1,6-bisphosphate. CTP + D-Tagatose 6-phosphate <=> CDP + D-Tagatose 1,6-bisphosphate (R03237, EC 2.7.1.11). Catalysed by 6-phosphofructokinase 1: pfk.
- D-Tagatose 6-phosphate <=> D-Tagatose 1,6-bisphosphate. UTP + D-Tagatose 6-phosphate <=> UDP + D-Tagatose 1,6-bisphosphate (R03238, EC 2.7.1.11). Catalysed by 6-phosphofructokinase 1: pfk.
- D-Tagatose 6-phosphate <=> D-Tagatose 1,6-bisphosphate. ITP + D-Tagatose 6-phosphate <=> IDP + D-Tagatose 1,6-bisphosphate (R03239, EC 2.7.1.11). Catalysed by 6-phosphofructokinase 1: pfk.
- D-Glucose 1-phosphate <=> UDP-glucose. UTP + D-Glucose 1-phosphate <=> Diphosphate + UDP-glucose (R00289, EC 2.7.7.9). Catalysed by UTP--glucose-1-phosphate uridylyltransferase: BAPKO_0002, gtaB (BAPKO_0214).
